CTP biosynthesis via salvage pathway in Bacteroides luti

Class: Pyrimidine metabolism. Proteins placed by automatic annotation (unreviewed entries).

Sub-pathway: CTP from cytidine
Step 1 of 3: uridine/cytidine kinase (EC 2.7.1.48). Genes: udk (SAMN05444405_102110, A0A1M4UKT4)
  cytidine + ATP = CMP + ADP + H(+) [RHEA:24674]
  uridine + ATP = UMP + ADP + H(+) [RHEA:16825]
